Organism: Ceratophyllum demersum
Source: MapMan bin assignment (PLAZA 5.0)

Scaffold nucleoporin (2):
CDE02G1439, CDE02G1576

Scaffold nucleoporin (1):
CDE05G0764

Scaffold nucleoporin (4):
CDE07G1854, CDE06G1153, CDE07G0203, CDE06G1861

Scaffold nucleoporin (1):
CDE05G2725

MapMan bin: Protein translocation > nucleus > nucleocytoplasmic transport > nuclear pore complex (NPC) > inner ring
Identifier: 23.5.1.1.2
Parent bin: Protein translocation > nucleus > nucleocytoplasmic transport > nuclear pore complex (NPC)
Child terms with annotated genes: Protein translocation > nucleus > nucleocytoplasmic transport > nuclear pore complex (NPC) > inner ring > scaffold nucleoporin (NUP205) (2); Protein translocation > nucleus > nucleocytoplasmic transport > nuclear pore complex (NPC) > inner ring > scaffold nucleoporin (NUP188) (1); Protein translocation > nucleus > nucleocytoplasmic transport > nuclear pore complex (NPC) > inner ring > scaffold nucleoporin (NUP155) (4); Protein translocation > nucleus > nucleocytoplasmic transport > nuclear pore complex (NPC) > inner ring > scaffold nucleoporin (CPR5) (1)
